External stimuli response > pathogen > effector-triggered immunity (ETI) network > co-regulatory protein (RAR1)
Brachypodium distachyon, MapMan bin assignment (PLAZA 5.0)

Identifier: 26.9.2.5
Parent bin: External stimuli response > pathogen > effector-triggered immunity (ETI) network

Genes assigned to this bin (2):
- Bradi1g75162
- LOC100841957 (cysteine and histidine-rich domain-containing protein RAR1)
